Pathway: Pyruvate metabolism - Hoeflea sp. IMCC20628
KEGG pathway hoe00620
Organism: Hoeflea sp. IMCC20628 (Prokaryotes > Bacteria > Alphaproteobacteria > Hoeflea)
Genes are placed on KEGG's reference pathway by orthology. The organism may not use every step.
Class: Metabolism > Carbohydrate metabolism

[Pyruvate oxidation, pyruvate => acetyl-CoA (module M00307, complete in this genome)]
(1) Pyruvate + Thiamin diphosphate => 2-(alpha-Hydroxyethyl)thiamine diphosphate. Pyruvate + Thiamin diphosphate <=> 2-(alpha-Hydroxyethyl)thiamine diphosphate + CO2 (R00014, EC 1.2.4.1). Catalysed by pyruvate dehydrogenase E1 component subunit alpha: IMCC20628_02091; pyruvate dehydrogenase E1 component subunit beta: IMCC20628_02090.
(2) 2-(alpha-Hydroxyethyl)thiamine diphosphate + Enzyme N6-(lipoyl)lysine <=> [Dihydrolipoyllysine-residue acetyltransferase] S-acetyldihydrolipoyllysine + Thiamin diphosphate (R03270, EC 1.2.4.1). Catalysed by pyruvate dehydrogenase E1 component subunit alpha: IMCC20628_02091; pyruvate dehydrogenase E1 component subunit beta: IMCC20628_02090.
(3) [Dihydrolipoyllysine-residue acetyltransferase] S-acetyldihydrolipoyllysine <=> Acetyl-CoA + Enzyme N6-(dihydrolipoyl)lysine. Acetyl-CoA + Enzyme N6-(dihydrolipoyl)lysine <=> CoA + [Dihydrolipoyllysine-residue acetyltransferase] S-acetyldihydrolipoyllysine (R02569, EC 2.3.1.12). Catalysed by pyruvate dehydrogenase E2 component (dihydrolipoyllysine-residue acetyltransferase): IMCC20628_02089.
- Alternative to steps 1-3: Pyruvate => Acetyl-CoA. Pyruvate + CoA + NAD+ <=> Acetyl-CoA + CO2 + NADH + H+ (R00209, EC 1.2.1.104). Catalysed by pyruvate dehydrogenase E1 component subunit alpha: IMCC20628_02091; pyruvate dehydrogenase E1 component subunit beta: IMCC20628_02090; dihydrolipoyl dehydrogenase: IMCC20628_00988, IMCC20628_02085, IMCC20628_04406; pyruvate dehydrogenase E2 component (dihydrolipoyllysine-residue acetyltransferase): IMCC20628_02089.
(4) Enzyme N6-(dihydrolipoyl)lysine <=> Enzyme N6-(lipoyl)lysine. Enzyme N6-(dihydrolipoyl)lysine + NAD+ <=> Enzyme N6-(lipoyl)lysine + NADH + H+ (R07618, EC 1.8.1.4). Catalysed by dihydrolipoyl dehydrogenase: IMCC20628_00988, IMCC20628_02085, IMCC20628_04406.

[Phosphate acetyltransferase-acetate kinase pathway, acetyl-CoA => acetate (module M00579, complete in this genome)]
(1) Acetyl-CoA <=> Acetyl phosphate. Acetyl-CoA + Orthophosphate <=> CoA + Acetyl phosphate (R00230, EC 2.3.1.8). Catalysed by phosphate acetyltransferase: IMCC20628_01313.
(2) Acetyl phosphate <=> Acetate. ATP + Acetate <=> ADP + Acetyl phosphate (R00315, EC 2.7.2.1). Catalysed by acetate kinase: IMCC20628_00272.

[CAM (Crassulacean acid metabolism), light (module M00169, complete in this genome)]
(1) (S)-Malate <=> Pyruvate + CO2. (S)-Malate + NADP+ <=> Pyruvate + CO2 + NADPH + H+ (R00216, EC 1.1.1.40). Catalysed by malate dehydrogenase (oxaloacetate-decarboxylating)(NADP+): IMCC20628_01544, IMCC20628_03798.
(2) Pyruvate <=> Phosphoenolpyruvate. ATP + Pyruvate + Orthophosphate <=> AMP + Phosphoenolpyruvate + Diphosphate (R00206, EC 2.7.9.1). Catalysed by pyruvate, orthophosphate dikinase: IMCC20628_02757.

[Further reactions]
- Oxaloacetate <=> (S)-Malate. (S)-Malate + NAD+ <=> Oxaloacetate + NADH + H+ (R00342, EC 1.1.1.37). Catalysed by malate dehydrogenase: IMCC20628_04397.
- Pyruvate <=> Phosphoenolpyruvate. ATP + Pyruvate + H2O <=> AMP + Phosphoenolpyruvate + Orthophosphate (R00199, EC 2.7.9.2). Catalysed by pyruvate, water dikinase: IMCC20628_01467.
- Phosphoenolpyruvate => Pyruvate. ATP + Pyruvate <=> ADP + Phosphoenolpyruvate (R00200, EC 2.7.1.40). Catalysed by pyruvate kinase: IMCC20628_00386, IMCC20628_00617.
- Acetate <=> Acetyl-CoA. ATP + Acetate + CoA <=> ADP + Acetyl-CoA + Orthophosphate (R00229, EC 6.2.1.13). Catalysed by acetate---CoA ligase (ADP-forming): IMCC20628_00108.
- Acetate <=> Acetyl adenylate. ATP + Acetate <=> Diphosphate + Acetyl adenylate (R00316, EC 6.2.1.1). Catalysed by acetyl-CoA synthetase: IMCC20628_04243, IMCC20628_04592.
- Acetyl adenylate <=> Acetyl-CoA. Acetyl adenylate + CoA <=> AMP + Acetyl-CoA (R00236, EC 6.2.1.1). Catalysed by acetyl-CoA synthetase: IMCC20628_04243, IMCC20628_04592.
- Acetyl-CoA => Acetoacetyl-CoA. 2 Acetyl-CoA <=> CoA + Acetoacetyl-CoA (R00238, EC 2.3.1.9). Catalysed by acetyl-CoA C-acetyltransferase: IMCC20628_02654, IMCC20628_03631, IMCC20628_04484.
- Acetyl-CoA => (S)-Malate. (S)-Malate + CoA <=> Acetyl-CoA + H2O + Glyoxylate (R00472, EC 2.3.3.9). Catalysed by malate synthase: IMCC20628_04170.
- Pyruvate => Oxaloacetate. ATP + Pyruvate + HCO3- <=> ADP + Orthophosphate + Oxaloacetate (R00344, EC 6.4.1.1). Catalysed by pyruvate carboxylase: IMCC20628_04480.
- Acetyl-CoA => Malonyl-CoA. ATP + Acetyl-CoA + HCO3- <=> ADP + Orthophosphate + Malonyl-CoA (R00742, EC 6.4.1.2). Catalysed by acetyl-CoA carboxylase, biotin carboxylase subunit: IMCC20628_00011, IMCC20628_02284; acetyl-CoA carboxylase carboxyl transferase subunit alpha: IMCC20628_04538; acetyl-CoA carboxylase carboxyl transferase subunit beta: IMCC20628_04186; acetyl-CoA carboxylase biotin carboxyl carrier protein: IMCC20628_00010, IMCC20628_02283.
- Acetyl-CoA => alpha-Isopropylmalate. alpha-Isopropylmalate + CoA <=> Acetyl-CoA + 3-Methyl-2-oxobutanoic acid + H2O (R01213, EC 2.3.3.13). Catalysed by 2-isopropylmalate synthase: IMCC20628_00641, IMCC20628_01193.
- (R)-Lactate => Pyruvate. (R)-Lactate + 2 Ferricytochrome c <=> Pyruvate + 2 Ferrocytochrome c + 2 H+ (R00197, EC 1.1.2.4). Catalysed by D-lactate dehydrogenase (cytochrome): IMCC20628_02618.
- Oxaloacetate <=> Phosphoenolpyruvate. ATP + Oxaloacetate <=> ADP + Phosphoenolpyruvate + CO2 (R00341, EC 4.1.1.49). Catalysed by phosphoenolpyruvate carboxykinase (ATP): IMCC20628_04200.
- Phosphoenolpyruvate => Pyruvate. Nucleoside triphosphate + Pyruvate <=> NDP + Phosphoenolpyruvate (R02320, EC 2.7.1.40). Catalysed by pyruvate kinase: IMCC20628_00386, IMCC20628_00617.
- (S)-Malate <=> Fumarate. (S)-Malate <=> Fumarate + H2O (R01082, EC 4.2.1.2). Catalysed by fumarate hydratase, class I: IMCC20628_01454; fumarate hydratase, class II: IMCC20628_03661.
- (S)-Lactate <=> Pyruvate. (S)-Lactate + NAD+ <=> Pyruvate + NADH + H+ (R00703, EC 1.1.1.27). Catalysed by L-lactate dehydrogenase: IMCC20628_01465.
- Acetaldehyde <=> Acetate. Acetaldehyde + NAD+ + H2O <=> Acetate + NADH + H+ (R00710, EC 1.2.1.3). Catalysed by aldehyde dehydrogenase (NAD+): IMCC20628_00542, IMCC20628_01534, IMCC20628_04057, IMCC20628_04098, IMCC20628_04136, IMCC20628_04745.
- Ethanol <=> Acetaldehyde. Ethanol + NAD+ <=> Acetaldehyde + NADH + H+ (R00754, EC 1.1.1.1). Catalysed by alcohol dehydrogenase: IMCC20628_03853; S-(hydroxymethyl)glutathione dehydrogenase / alcohol dehydrogenase: IMCC20628_02189.
- (R)-S-Lactoylglutathione => (R)-Lactate. (R)-S-Lactoylglutathione + H2O <=> Glutathione + (R)-Lactate (R01736, EC 3.1.2.6). Catalysed by hydroxyacylglutathione hydrolase: IMCC20628_00722, IMCC20628_04555.
- (R)-Lactaldehyde <=> Methylglyoxal. (R)-Lactaldehyde + NAD+ <=> Methylglyoxal + NADH + H+ (R02527, EC 1.1.1.79). Catalysed by glyoxylate/hydroxypyruvate reductase: IMCC20628_04074.
- Methylglyoxal => Pyruvate. Methylglyoxal + NAD+ + H2O <=> Pyruvate + NADH + H+ (R00203, EC 1.2.1.22). Catalysed by lactaldehyde dehydrogenase / glycolaldehyde dehydrogenase: IMCC20628_03319.
- (S)-Lactaldehyde => (S)-Lactate. (S)-Lactaldehyde + NAD+ + H2O <=> (S)-Lactate + NADH + H+ (R01446, EC 1.2.1.22). Catalysed by lactaldehyde dehydrogenase / glycolaldehyde dehydrogenase: IMCC20628_03319.
- (R)-S-Lactoylglutathione <=> Methylglyoxal. (R)-S-Lactoylglutathione <=> Glutathione + Methylglyoxal (R02530, EC 4.4.1.5). Catalysed by lactoylglutathione lyase: IMCC20628_01816.

[Compounds on the reference map, across all species]
Pyruvate; Acetyl-CoA; Acetate; Oxaloacetate; Succinate; Formate; Thiamin diphosphate; Phosphoenolpyruvate; Malonyl-CoA; Acetaldehyde; Fumarate; (S)-Malate; (S)-Lactate; Acetyl phosphate; (R)-Lactate; Acetoacetyl-CoA; (S)-Lactaldehyde; Ethanol; Methylglyoxal; (R)-Lactaldehyde; (R)-2-Hydroxybutane-1,2,4-tricarboxylate; (R)-2-Ethylmalate; alpha-Isopropylmalate; Acetylenedicarboxylate; (R)-S-Lactoylglutathione; 2-Hydroxyethylenedicarboxylate; 2-(alpha-Hydroxyethyl)thiamine diphosphate; Acetyl adenylate; 2-Propylmalate; Enzyme N6-(lipoyl)lysine; Enzyme N6-(dihydrolipoyl)lysine; [Dihydrolipoyllysine-residue acetyltransferase] S-acetyldihydrolipoyllysine

[Modules complete in this genome]
- Phosphate acetyltransferase-acetate kinase pathway, acetyl-CoA => acetate (M00579)
- Pyruvate oxidation, pyruvate => acetyl-CoA (M00307)
- CAM (Crassulacean acid metabolism), light (M00169)

[Related pathways]
- Glycolysis / Gluconeogenesis; Citrate cycle (TCA cycle); Fatty acid biosynthesis; Alanine, aspartate and glutamate metabolism; Glycine, serine and threonine metabolism; Valine, leucine and isoleucine biosynthesis; Lysine biosynthesis; Glyoxylate and dicarboxylate metabolism; Propanoate metabolism; Butanoate metabolism; Nicotinate and nicotinamide metabolism; Biosynthesis of type II polyketide backbone
